A KEGG organism pathway
Organism: Segatella copri (Prokaryotes > Bacteria > Bacteroidota > Segatella)
Derived from the reference map by orthology, which does not show that the pathway is active here.
Only part of this genome's gene assignments is listed here.

## Genes
  rplA (LK433_00555): large subunit ribosomal protein L1 [K02863]
  rplJ (LK433_00550): large subunit ribosomal protein L10 [K02864]
  rplK (LK433_00560): large subunit ribosomal protein L11 [K02867]
  rplN (LK433_00455): large subunit ribosomal protein L14 [K02874]
  rplO (LK433_00410): large subunit ribosomal protein L15 [K02876]
  rplP (LK433_00470): large subunit ribosomal protein L16 [K02878]
  rplQ (LK433_00370): large subunit ribosomal protein L17 [K02879]
  rplR (LK433_00425): large subunit ribosomal protein L18 [K02881]
  rplB (LK433_00490): large subunit ribosomal protein L2 [K02886]
  rplT (LK433_10925): large subunit ribosomal protein L20 [K02887]
  rplU (LK433_08520): large subunit ribosomal protein L21 [K02888]
  rplV (LK433_00480): large subunit ribosomal protein L22 [K02890]
  rplW (LK433_00495): large subunit ribosomal protein L23 [K02892]
  rplX (LK433_00450): large subunit ribosomal protein L24 [K02895]
  LK433_06690: 50S ribosomal protein L25/general stress protein Ctc [K02897]
  rpmA (LK433_08515): large subunit ribosomal protein L27 [K02899]
  rpmB (LK433_08950): large subunit ribosomal protein L28 [K02902]
  rpmC (LK433_00465): large subunit ribosomal protein L29 [K02904]
  rplC (LK433_00505): large subunit ribosomal protein L3 [K02906]
  rpmD (LK433_00415): large subunit ribosomal protein L30 [K02907]
  rpmF (LK433_05065): large subunit ribosomal protein L32 [K02911]
  rpmG (LK433_08955): large subunit ribosomal protein L33 [K02913]
  rpmH (LK433_00895): large subunit ribosomal protein L34 [K02914]
  rpmI (LK433_10930): large subunit ribosomal protein L35 [K02916]
  rpmJ (LK433_00395): large subunit ribosomal protein L36 [K02919]
  rplD (LK433_00500): large subunit ribosomal protein L4 [K02926]
  rplE (LK433_00445): large subunit ribosomal protein L5 [K02931]
  rplF (LK433_00430): 50S ribosomal protein L6 [K02933]
  rplL (LK433_00545): large subunit ribosomal protein L7/L12 [K02935]
  rplI (LK433_07085): large subunit ribosomal protein L9 [K02939]
  rpsA (LK433_10905): small subunit ribosomal protein S1 [K02945]
  rpsK (LK433_00385): small subunit ribosomal protein S11 [K02948]
  rpsL (LK433_00525): small subunit ribosomal protein S12 [K02950]
  rpsM (LK433_00390): small subunit ribosomal protein S13 [K02952]
  rpsN (LK433_00440): small subunit ribosomal protein S14 [K02954]
  rpsO (LK433_13180): small subunit ribosomal protein S15 [K02956]
  LK433_08895: 30S ribosomal protein S16 [K02959]
  rpsQ (LK433_00460): small subunit ribosomal protein S17 [K02961]
  rpsR (LK433_07080): small subunit ribosomal protein S18 [K02963]
  rpsS (LK433_00485): small subunit ribosomal protein S19 [K02965]
  rpsB (LK433_03260): small subunit ribosomal protein S2 [K02967]
  rpsU (LK433_00615): small subunit ribosomal protein S21 [K02970]
  rpsC (LK433_00475): small subunit ribosomal protein S3 [K02982]
  rpsD (LK433_00380): small subunit ribosomal protein S4 [K02986]
  rpsE (LK433_00420): small subunit ribosomal protein S5 [K02988]
  rpsF (LK433_07075): small subunit ribosomal protein S6 [K02990]
  rpsG (LK433_00520): small subunit ribosomal protein S7 [K02992]
  rpsH (LK433_00435): small subunit ribosomal protein S8 [K02994]
  rpsI (LK433_03255): small subunit ribosomal protein S9 [K02996]

Name of this pathway: Ribosome - Segatella copri
KEGG pathway pcoi03010
Class: Genetic Information Processing > Translation
